AGORA2 Citrobacter amalonaticus YG6: Terpenoid backbone biosynthesis
Organism: Citrobacter amalonaticus YG6
15 reactions and 9 genes.

1. 1-deoxy-D-xylulose 5-phosphate synthase (DXPS), EC 4.1.3.37
   Glyceraldehyde 3-phosphate + proton + Pyruvate -> Carbon dioxide + 1-deoxy-D-xylulose 5-phosphate  (cytosol)
   Genes: Citrobacter_amalonaticus_YG6__.RAST.CDS.1819

2. 1-deoxy-D-xylulose reductoisomerase, reversible (DXPRIr), EC 1.1.1.267
   1-deoxy-D-xylulose 5-phosphate + proton + Nicotinamide adenine dinucleotide phosphate - reduced <-> 2-C-methyl-D-erythritol 4-phosphate + Nicotinamide adenine dinucleotide phosphate  (cytosol)
   Genes: Citrobacter_amalonaticus_YG6__.RAST.CDS.3646

3. 2-C-methyl-D-erythritol 4-phosphate cytidylyltransferase (MEPCT), EC 2.7.7.60
   2-C-methyl-D-erythritol 4-phosphate + CTP + proton -> 4-(cytidine 5-diphospho)-2-C-methyl-D-erythritol + Diphosphate  (cytosol)
   Genes: Citrobacter_amalonaticus_YG6__.RAST.CDS.420

4. 4-(cytidine 5-diphospho)-2-C-methyl-D-erythritol kinase (CDPMEK), EC 2.7.1.148
   4-(cytidine 5-diphospho)-2-C-methyl-D-erythritol + ATP -> 2-phospho-4-(cytidine 5-diphospho)-2-C-methyl-D-erythritol + ADP + proton  (cytosol)
   Genes: Citrobacter_amalonaticus_YG6__.RAST.CDS.1242

5. 2-C-methyl-D-erythritol 2,4-cyclodiphosphate synthase (MECDPS), EC 4.6.1.12
   2-phospho-4-(cytidine 5-diphospho)-2-C-methyl-D-erythritol -> 2-C-methyl-D-erythritol 2,4-cyclodiphosphate + CMP  (cytosol)
   Genes: Citrobacter_amalonaticus_YG6__.RAST.CDS.421

6. 2C-methyl-D-erythritol 2,4 cyclodiphosphate dehydratase (MECDPDH2), EC 1.17.7.1
   2-C-methyl-D-erythritol 2,4-cyclodiphosphate + Nicotinamide adenine dinucleotide - reduced -> 1-hydroxy-2-methyl-2-(E)-butenyl 4-diphosphate + Water + Nicotinamide adenine dinucleotide  (cytosol)
   Genes: Citrobacter_amalonaticus_YG6__.RAST.CDS.3966

7. 1-hydroxy-2-methyl-2-(E)-butenyl 4-diphosphate reductase (dmpp) (DMPPS), EC 1.17.1.2
   1-hydroxy-2-methyl-2-(E)-butenyl 4-diphosphate + proton + Nicotinamide adenine dinucleotide - reduced -> Dimethylallyl diphosphate + Water + Nicotinamide adenine dinucleotide  (cytosol)
   Genes: Citrobacter_amalonaticus_YG6__.RAST.CDS.3482

8. 4-hydroxy-3-methylbut-2-enyl diphosphate reductase (NADP), reversible (DMPPS2r), EC 1.17.1.2
   1-hydroxy-2-methyl-2-(E)-butenyl 4-diphosphate + proton + Nicotinamide adenine dinucleotide phosphate - reduced <-> Dimethylallyl diphosphate + Water + Nicotinamide adenine dinucleotide phosphate  (cytosol)
   Genes: Citrobacter_amalonaticus_YG6__.RAST.CDS.3482

9. 1-hydroxy-2-methyl-2-(E)-butenyl 4-diphosphate reductase (ipdp) (IPDPS), EC 1.17.1.2
   1-hydroxy-2-methyl-2-(E)-butenyl 4-diphosphate + proton + Nicotinamide adenine dinucleotide - reduced -> Water + Isopentenyl diphosphate + Nicotinamide adenine dinucleotide  (cytosol)
   Genes: Citrobacter_amalonaticus_YG6__.RAST.CDS.3482

10. geranylgeranyltranstransferase (GGTT), EC 2.5.1.81
   2-trans,6-trans,10-trans-geranylgeranyl diphosphate(3-) + Isopentenyl diphosphate -> all-trans-Pentaprenyl diphosphate + Diphosphate  (cytosol)
   Genes: Citrobacter_amalonaticus_YG6__.RAST.CDS.210

11. trans-pentaprenyltranstransferase (PPTT), EC 2.5.1.90
   Isopentenyl diphosphate + all-trans-Pentaprenyl diphosphate -> all-trans-Hexaprenyl diphosphate + Diphosphate  (cytosol)
   Genes: Citrobacter_amalonaticus_YG6__.RAST.CDS.210

12. trans-hexaprenyltranstransferase (HEXTT), EC 2.5.1.30
   all-trans-Hexaprenyl diphosphate + Isopentenyl diphosphate -> all-trans-Heptaprenyl diphosphate + Diphosphate  (cytosol)
   Genes: Citrobacter_amalonaticus_YG6__.RAST.CDS.210

13. all-trans-Heptaprenyltransferase (HETT), EC 2.5.1.90
   all-trans-Heptaprenyl diphosphate + Isopentenyl diphosphate -> all-trans-Octaprenyl diphosphate + Diphosphate  (cytosol)
   Genes: Citrobacter_amalonaticus_YG6__.RAST.CDS.210

14. isopentenyl-diphosphateNAD(P)+ oxidoreductase (IPDPS2), EC 1.17.1.2
   1-hydroxy-2-methyl-2-(E)-butenyl 4-diphosphate + proton + Nicotinamide adenine dinucleotide phosphate - reduced -> Water + Isopentenyl diphosphate + Nicotinamide adenine dinucleotide phosphate  (cytosol)
   Genes: Citrobacter_amalonaticus_YG6__.RAST.CDS.3482

15. solanesyl-diphosphate:4-hydroxybenzoate nonaprenyltransferase (SDPNPT)
   4-hydroxybenzoate + all-trans-Nonaprenyl diphosphate; solanesyl diphosphate <-> Nonaprenyl-4-hydroxybenzoate + Diphosphate  (cytosol)
   Genes: Citrobacter_amalonaticus_YG6__.RAST.CDS.4785

Genes: Citrobacter_amalonaticus_YG6__.RAST.CDS.1242, Citrobacter_amalonaticus_YG6__.RAST.CDS.3482, Citrobacter_amalonaticus_YG6__.RAST.CDS.3646, Citrobacter_amalonaticus_YG6__.RAST.CDS.1819, Citrobacter_amalonaticus_YG6__.RAST.CDS.210, Citrobacter_amalonaticus_YG6__.RAST.CDS.3966, Citrobacter_amalonaticus_YG6__.RAST.CDS.421, Citrobacter_amalonaticus_YG6__.RAST.CDS.420, Citrobacter_amalonaticus_YG6__.RAST.CDS.4785